Bacterial secretion system - Alkalihalobacillus phoenicis
KEGG pathway aphe03070
Organism: Alkalihalobacillus phoenicis (Prokaryotes > Bacteria > Bacilli > Alkalihalobacillus)
The steps and any description are KEGG's general ones. This genome's genes are matched to them by orthology.
Only part of this genome's gene assignments is listed here.
Class: Environmental Information Processing > Membrane transport

Gram-negative bacteria secrete a wide range of proteins whose functions include biogenesis of organelles, such as pilli and flagella, nutrient acquisition, virulence, and efflux of drugs and other toxins. Six distinct secretion systems have been shown to mediate protein export through the inner and outer membranes of Gram-negative bacteria. These pathways are highly conserved throughout the Gram-negative bacterial species. In Gram-positive bacteria, secreted proteins are commonly translocated across the single membrane by the Sec pathway or the two-arginine (Tat) pathway.

## Genes
secG (AA0017_00595): preprotein translocase subunit SecG [K03075]
secY (AA0017_18470): preprotein translocase subunit SecY [K03076]
ftsY (AA0017_05380): fused signal recognition particle receptor [K03110]
